Pathway: Valine, leucine and isoleucine degradation - Anopheles darlingi (American malaria mosquito)
KEGG pathway adar00280
Organism: Anopheles darlingi (American malaria mosquito) (Eukaryotes > Animals > Insects > Diptera)
Genes are placed on KEGG's reference pathway by orthology. The organism may not use every step.
Only part of this genome's gene assignments is listed here.
Class: Metabolism > Amino acid metabolism

Leucine degradation, leucine => acetoacetate + acetyl-CoA (module M00036, complete in this genome):
1) L-Leucine <=> 4-Methyl-2-oxopentanoate. L-Leucine + 2-Oxoglutarate <=> 4-Methyl-2-oxopentanoate + L-Glutamate (R01090, EC 2.6.1.42). Catalysed by branched-chain amino acid aminotransferase: Bcat (125954423).
2) 4-Methyl-2-oxopentanoate + Enzyme N6-(lipoyl)lysine => [Dihydrolipoyllysine-residue (2-methylpropanoyl)transferase] S-(3-methylbutanoyl)dihydrolipoyllysine. 4-Methyl-2-oxopentanoate + Thiamin diphosphate <=> 3-Methyl-1-hydroxybutyl-ThPP + CO2 (R07601, EC 1.2.4.4). Catalysed by 2-oxoisovalerate dehydrogenase E1 component subunit alpha: BckdhA (125952508); 2-oxoisovalerate dehydrogenase E1 component subunit beta: BckdhB (125957933). Then: 3-Methyl-1-hydroxybutyl-ThPP + Enzyme N6-(lipoyl)lysine <=> [Dihydrolipoyllysine-residue (2-methylpropanoyl)transferase] S-(3-methylbutanoyl)dihydrolipoyllysine + Thiamin diphosphate (R07602, EC 1.2.4.4). Catalysed by 2-oxoisovalerate dehydrogenase E1 component subunit alpha: BckdhA; 2-oxoisovalerate dehydrogenase E1 component subunit beta: BckdhB.
3) [Dihydrolipoyllysine-residue (2-methylpropanoyl)transferase] S-(3-methylbutanoyl)dihydrolipoyllysine => 3-Methylbutanoyl-CoA + Enzyme N6-(dihydrolipoyl)lysine. 3-Methylbutanoyl-CoA + Enzyme N6-(dihydrolipoyl)lysine <=> CoA + [Dihydrolipoyllysine-residue (2-methylpropanoyl)transferase] S-(3-methylbutanoyl)dihydrolipoyllysine (R04097, EC 2.3.1.168). Catalysed by 2-oxoisovalerate dehydrogenase E2 component (dihydrolipoyl transacylase): Dbct (125959982).
4) Enzyme N6-(dihydrolipoyl)lysine => Enzyme N6-(lipoyl)lysine. Enzyme N6-(dihydrolipoyl)lysine + NAD+ <=> Enzyme N6-(lipoyl)lysine + NADH + H+ (R07618, EC 1.8.1.4). Catalysed by dihydrolipoyl dehydrogenase: 125953608.
5) From the product of step 3: 3-Methylbutanoyl-CoA => 3-Methylcrotonyl-CoA. 3-Methylbutanoyl-CoA + FAD <=> 3-Methylcrotonyl-CoA + FADH2 (R04095, EC 1.3.8.7). Catalysed by acyl-CoA dehydrogenase: Mcad (125954464).
6) 3-Methylcrotonyl-CoA => 3-Methylglutaconyl-CoA. ATP + 3-Methylcrotonyl-CoA + HCO3- <=> ADP + Orthophosphate + 3-Methylglutaconyl-CoA (R04138, EC 6.4.1.4). Catalysed by 3-methylcrotonyl-CoA carboxylase alpha subunit: Mccc1 (125951054); 3-methylcrotonyl-CoA carboxylase beta subunit: Mccc2 (125952144).
7) 3-Methylglutaconyl-CoA <=> (S)-3-Hydroxy-3-methylglutaryl-CoA. (S)-3-Hydroxy-3-methylglutaryl-CoA <=> 3-Methylglutaconyl-CoA + H2O (R02085, EC 4.2.1.18). Catalysed by methylglutaconyl-CoA hydratase: 125956626.
8) (S)-3-Hydroxy-3-methylglutaryl-CoA => Acetoacetate. (S)-3-Hydroxy-3-methylglutaryl-CoA <=> Acetyl-CoA + Acetoacetate (R01360, EC 4.1.3.4). Catalysed by hydroxymethylglutaryl-CoA lyase: 125951065.

Further reactions:
  3-Methyl-2-oxobutanoic acid + Thiamin diphosphate => 2-Methyl-1-hydroxypropyl-ThPP. 3-Methyl-2-oxobutanoic acid + Thiamin diphosphate <=> 2-Methyl-1-hydroxypropyl-ThPP + CO2 (R07599, EC 1.2.4.4). Catalysed by 2-oxoisovalerate dehydrogenase E1 component subunit alpha: BckdhA; 2-oxoisovalerate dehydrogenase E1 component subunit beta: BckdhB.
  2-Methyl-1-hydroxypropyl-ThPP + Enzyme N6-(lipoyl)lysine <=> [Dihydrolipoyllysine-residue (2-methylpropanoyl)transferase] S-(2-methylpropanoyl)dihydrolipoyllysine + Thiamin diphosphate (R07600, EC 1.2.4.4). Catalysed by 2-oxoisovalerate dehydrogenase E1 component subunit alpha: BckdhA; 2-oxoisovalerate dehydrogenase E1 component subunit beta: BckdhB.
  (S)-3-Methyl-2-oxopentanoic acid + Thiamin diphosphate => 2-Methyl-1-hydroxybutyl-ThPP. (S)-3-Methyl-2-oxopentanoic acid + Thiamin diphosphate <=> 2-Methyl-1-hydroxybutyl-ThPP + CO2 (R07603, EC 1.2.4.4). Catalysed by 2-oxoisovalerate dehydrogenase E1 component subunit alpha: BckdhA; 2-oxoisovalerate dehydrogenase E1 component subunit beta: BckdhB.
  Enzyme N6-(lipoyl)lysine + 2-Methyl-1-hydroxybutyl-ThPP => [Dihydrolipoyllysine-residue (2-methylpropanoyl)transferase] S-(2-methylbutanoyl)dihydrolipoyllysine + Thiamin diphosphate. 2-Methyl-1-hydroxybutyl-ThPP + Enzyme N6-(lipoyl)lysine <=> [Dihydrolipoyllysine-residue (2-methylpropanoyl)transferase] S-(2-methylbutanoyl)dihydrolipoyllysine + Thiamin diphosphate (R07604, EC 1.2.4.4). Catalysed by 2-oxoisovalerate dehydrogenase E1 component subunit alpha: BckdhA; 2-oxoisovalerate dehydrogenase E1 component subunit beta: BckdhB.
  [Dihydrolipoyllysine-residue (2-methylpropanoyl)transferase] S-(2-methylbutanoyl)dihydrolipoyllysine => (S)-2-Methylbutanoyl-CoA + Enzyme N6-(dihydrolipoyl)lysine. (S)-2-Methylbutanoyl-CoA + Enzyme N6-(dihydrolipoyl)lysine <=> CoA + [Dihydrolipoyllysine-residue (2-methylpropanoyl)transferase] S-(2-methylbutanoyl)dihydrolipoyllysine (R03174, EC 2.3.1.168). Catalysed by 2-oxoisovalerate dehydrogenase E2 component (dihydrolipoyl transacylase): Dbct.
  (S)-2-Methylbutanoyl-CoA => 2-Methylbut-2-enoyl-CoA. (S)-2-Methylbutanoyl-CoA + Acceptor <=> 2-Methylbut-2-enoyl-CoA + Reduced acceptor (R03172, EC 1.3.8.1, 1.3.8.5, 1.3.8.7). Catalysed by butyryl-CoA dehydrogenase: 125952366; acyl-CoA dehydrogenase: Mcad; short-chain 2-methylacyl-CoA dehydrogenase: 125952006.
  2-Methylbut-2-enoyl-CoA => (2S,3S)-3-Hydroxy-2-methylbutanoyl-CoA. (2S,3S)-3-Hydroxy-2-methylbutanoyl-CoA <=> 2-Methylbut-2-enoyl-CoA + H2O (R04204, EC 4.2.1.17). Catalysed by enoyl-CoA hydratase: Echs1 (125957560); enoyl-CoA hydratase / long-chain 3-hydroxyacyl-CoA dehydrogenase: Mtpalpha (125948689).
  (2S,3S)-3-Hydroxy-2-methylbutanoyl-CoA <=> 2-Methylacetoacetyl-CoA. (2S,3S)-3-Hydroxy-2-methylbutanoyl-CoA + NAD+ <=> 2-Methylacetoacetyl-CoA + NADH + H+ (R04203, EC 1.1.1.178, 1.1.1.35). Catalysed by 3-hydroxyacyl-CoA dehydrogenase / 3-hydroxy-2-methylbutyryl-CoA dehydrogenase: scu (125950723).
  2-Methylacetoacetyl-CoA => Propanoyl-CoA + Acetyl-CoA. Propanoyl-CoA + Acetyl-CoA <=> CoA + 2-Methylacetoacetyl-CoA (R00927, EC 2.3.1.16). Catalysed by acetyl-CoA acyltransferase 2: yip2 (125957612); acetyl-CoA acyltransferase: Mtpbeta (125958377).
  Acetyl-CoA <=> Acetoacetyl-CoA. 2 Acetyl-CoA <=> CoA + Acetoacetyl-CoA (R00238, EC 2.3.1.16). Catalysed by acetyl-CoA acyltransferase 2: yip2; acetyl-CoA acyltransferase: Mtpbeta.
  Acetyl-CoA + Acetoacetyl-CoA => (S)-3-Hydroxy-3-methylglutaryl-CoA. (S)-3-Hydroxy-3-methylglutaryl-CoA + CoA <=> Acetyl-CoA + H2O + Acetoacetyl-CoA (R01978, EC 2.3.3.10). Catalysed by hydroxymethylglutaryl-CoA synthase: 125955026.
  [Dihydrolipoyllysine-residue (2-methylpropanoyl)transferase] S-(2-methylpropanoyl)dihydrolipoyllysine => 2-Methylpropanoyl-CoA + Enzyme N6-(dihydrolipoyl)lysine. 2-Methylpropanoyl-CoA + Enzyme N6-(dihydrolipoyl)lysine <=> CoA + [Dihydrolipoyllysine-residue (2-methylpropanoyl)transferase] S-(2-methylpropanoyl)dihydrolipoyllysine (R02662, EC 2.3.1.168). Catalysed by 2-oxoisovalerate dehydrogenase E2 component (dihydrolipoyl transacylase): Dbct.
  2-Methylpropanoyl-CoA => 2-Methylprop-2-enoyl-CoA. 2-Methylpropanoyl-CoA + Acceptor <=> 2-Methylprop-2-enoyl-CoA + Reduced acceptor (R02661, EC 1.3.8.1, 1.3.8.5, 1.3.8.7). Catalysed by butyryl-CoA dehydrogenase: 125952366; acyl-CoA dehydrogenase: Mcad; short-chain 2-methylacyl-CoA dehydrogenase: 125952006.
  2-Methylprop-2-enoyl-CoA => (S)-3-Hydroxyisobutyryl-CoA. 2-Methylprop-2-enoyl-CoA + H2O <=> (S)-3-Hydroxyisobutyryl-CoA (R04224, EC 4.2.1.17). Catalysed by enoyl-CoA hydratase: Echs1; enoyl-CoA hydratase / long-chain 3-hydroxyacyl-CoA dehydrogenase: Mtpalpha.
  (S)-3-Hydroxyisobutyryl-CoA => (S)-3-Hydroxyisobutyrate. (S)-3-Hydroxyisobutyryl-CoA + H2O <=> CoA + (S)-3-Hydroxyisobutyrate (R05064, EC 3.1.2.4). Catalysed by 3-hydroxyisobutyryl-CoA hydrolase: Hibch (125948272).
  (S)-3-Hydroxyisobutyrate <=> (S)-Methylmalonate semialdehyde. (S)-3-Hydroxyisobutyrate + NAD+ <=> (S)-Methylmalonate semialdehyde + NADH + H+ (R05066, EC 1.1.1.31). Catalysed by 3-hydroxyisobutyrate/3-hydroxypropionate dehydrogenase: 125957666.
  (S)-Methylmalonate semialdehyde => Methylmalonate. (S)-Methylmalonate semialdehyde + NAD+ + H2O <=> Methylmalonate + NADH + H+ (R03869, EC 1.2.1.3). Catalysed by aldehyde dehydrogenase family 7 member A1: Aldh7A1 (125956264).
  Methylmalonate => (R)-Methylmalonyl-CoA. Methylmalonate + CoA + ATP <=> (R)-Methylmalonyl-CoA + AMP + Diphosphate (R03383, EC 6.2.1.-). Catalysed by malonyl-CoA/methylmalonyl-CoA synthetase: Acsf3 (125958197).
  3-Methylcrotonyl-CoA <=> 3-Hydroxyisovaleryl-CoA. 3-Hydroxyisovaleryl-CoA <=> 3-Methylcrotonyl-CoA + H2O (R04137, EC 4.2.1.17). Catalysed by enoyl-CoA hydratase: Echs1; enoyl-CoA hydratase / long-chain 3-hydroxyacyl-CoA dehydrogenase: Mtpalpha.
  Acetoacetate <=> Acetoacetyl-CoA. Succinyl-CoA + Acetoacetate <=> Succinate + Acetoacetyl-CoA (R00410, EC 2.8.3.5). Catalysed by 3-oxoacid CoA-transferase: SCOT (125954814).
  L-Valine <=> 3-Methyl-2-oxobutanoic acid. L-Valine + 2-Oxoglutarate <=> 3-Methyl-2-oxobutanoic acid + L-Glutamate (R01214, EC 2.6.1.42). Catalysed by branched-chain amino acid aminotransferase: Bcat.
  (R)-3-Amino-2-methylpropanoate <=> 2-Methyl-3-oxopropanoate. (R)-3-Amino-2-methylpropanoate + Pyruvate <=> 2-Methyl-3-oxopropanoate + L-Alanine (R02050, EC 2.6.1.40). Catalysed by alanine-glyoxylate transaminase / (R)-3-amino-2-methylpropionate-pyruvate transaminase: 125956210.
  2-Methyl-3-oxopropanoate => Propanoyl-CoA. 2-Methyl-3-oxopropanoate + CoA + NAD+ <=> Propanoyl-CoA + CO2 + NADH + H+ (R00922, EC 1.2.1.27). Catalysed by malonate-semialdehyde dehydrogenase (acetylating) / methylmalonate-semialdehyde dehydrogenase: 125949072.
  L-Isoleucine <=> (S)-3-Methyl-2-oxopentanoic acid. L-Isoleucine + 2-Oxoglutarate <=> (S)-3-Methyl-2-oxopentanoic acid + L-Glutamate (R02199, EC 2.6.1.42). Catalysed by branched-chain amino acid aminotransferase: Bcat.
  L-3-Aminoisobutanoate <=> (S)-Methylmalonate semialdehyde. L-3-Aminoisobutanoate + 2-Oxoglutarate <=> (S)-Methylmalonate semialdehyde + L-Glutamate (R04188, EC 2.6.1.22). Catalysed by 4-aminobutyrate aminotransferase / (S)-3-amino-2-methylpropionate transaminase: Gabat (125956811).

Modules complete in this genome:
  Leucine degradation, leucine => acetoacetate + acetyl-CoA (M00036)
